# Glutathione metabolism - Bacteroides caccae
KEGG pathway bcac00480
Organism: Bacteroides caccae (Prokaryotes > Bacteria > Bacteroidota > Bacteroides)
Genes are placed on KEGG's reference pathway by orthology. The organism may not use every step.
Class: Metabolism > Metabolism of other amino acids

Reactions
  Glutathione => Glutathione disulfide. Hydrogen peroxide + 2 Glutathione <=> Glutathione disulfide + 2 H2O (R00274, EC 1.11.1.9). Catalysed by glutathione peroxidase: CGC64_06635.
  Cys-Gly => Glycine + L-Cysteine. Cys-Gly + H2O <=> L-Cysteine + Glycine (R00899, EC 3.4.13.-). Catalysed by dipeptidase D: CGC64_06875, CGC64_16335.
  R-S-Cysteinylglycine => S-Substituted L-cysteine + Glycine. R-S-Cysteinylglycine + H2O <=> S-Substituted L-cysteine + Glycine (R04951, EC 3.4.13.-). Catalysed by dipeptidase D: CGC64_06875, CGC64_16335.
  NADP+ => NADPH. Isocitrate + NADP+ <=> 2-Oxoglutarate + CO2 + NADPH + H+ (R00267, EC 1.1.1.42). Catalysed by isocitrate dehydrogenase: CGC64_18220.
  NADP+ => NADPH. 6-Phospho-D-gluconate + NADP+ <=> D-Ribulose 5-phosphate + CO2 + NADPH + H+ (R01528, EC 1.1.1.44). Catalysed by 6-phosphogluconate dehydrogenase: CGC64_11320.
  NADP+ => NADPH. beta-D-Glucose 6-phosphate + NADP+ <=> D-Glucono-1,5-lactone 6-phosphate + NADPH + H+ (R02736, EC 1.1.1.363, 1.1.1.49). Catalysed by glucose-6-phosphate 1-dehydrogenase: zwf (CGC64_11325).
